Protein ubiquitination in Sparus aurata

Class: Protein modification. Proteins placed by automatic annotation (unreviewed entries).

Member: non-specific serine/threonine protein kinase (EC 2.7.11.1). Genes: DCAF1 (A0A671X185)
  L-seryl-[protein] + ATP = O-phospho-L-seryl-[protein] + ADP + H(+) [RHEA:17989]
  L-threonyl-[protein] + ATP = O-phospho-L-threonyl-[protein] + ADP + H(+) [RHEA:46608]
Member: small monomeric GTPase (EC 3.6.5.2). Genes: LOC115590974 (A0A671UBM5), rab40b (A0A671WUQ7), RAB40C (A0A671XFC0)
  GTP + H2O = GDP + phosphate + H(+) [RHEA:19669]
Member: non-specific serine/threonine protein kinase (EC 2.7.11.1). Genes: DCAF1 (A0A671WZR8)
  L-threonyl-[protein] + ATP = O-phospho-L-threonyl-[protein] + ADP + H(+) [RHEA:46608]
  L-seryl-[protein] + ATP = O-phospho-L-seryl-[protein] + ADP + H(+) [RHEA:17989]
Other members. Genes: CUL3 (A0A2R2YUN4), CUL5 (A0A2R2YUN8), CUL2 (A0A2R2YUN9), cul4a (A0A671TF83), chfr (A0A671TFB7), zgc:165481 (A0A671THW4), RING1 (A0A671TIA0), RNF168 (A0A671TII5), spsb1 (A0A671TKR0), mkrn1 (A0A671TNB4), cblb (A0A671TPC5), SMURF2 (A0A671TPP6), ddb1 (A0A671TR45), socs7 (A0A671TT21), SPOP (A0A671TTA5), rnf43 (A0A671TTE0), asb5a (A0A671TUV4), keap1b (A0A671TV29), smurf2 (A0A671TY17), klhl21 (A0A671TY27), asb10 (A0A671TZH2), mylipa (A0A671U229), klhl17 (A0A671U2H9), rnf215 (A0A671U2S4), asb4 (A0A671U3V1), asb6 (A0A671U9P8), LOC115576994 (A0A671UCN4), uba6 (A0A671UDF8), hectd1 (A0A671UDR7), spsb3a (A0A671UDS1), uhrf1 (A0A671UE37), ENSSAUG00010005811.1 (A0A671UEG6), rnf8 (A0A671UGM5), ASB15 (A0A671UH56), fbxo45 (A0A671UJH8), uba1 (A0A671UJN6), LOC115571922 (A0A671UL13), ttc3 (A0A671ULK9), asb15a (A0A671UM08), DTX1 (A0A671UM75), klhl36 (A0A671UR12), mib2 (A0A671UVA7), mycbp2 (A0A671UVU0), ube4b (A0A671UXW8), marchf9 (A0A671V0X8), asb7 (A0A671V2X0), rnf41 (A0A671V3T1), LOC115587446 (A0A671V3Y5), mkrn2 (A0A671V576), asb5b (A0A671V5Q8), FBXO43 (A0A671V5Y8), socs5b (A0A671V6B3), LOC115583931 (A0A671V7Q9), dtx2 (A0A671V7W8), hecw2a (A0A671V9H3), siah2l (A0A671VAF7), LOC115586261 (A0A671VAS7), si:dkey-3h3.3 (A0A671VBE6), ltn1 (A0A671VBZ2), siah1 (A0A671VEY4), LOC115571107 (A0A671VFK2), dcaf11 (A0A671VJK8), asb16 (A0A671VLH9), wsb1 (A0A671VM31), si:ch211-244b2.3 (A0A671VPP8), asb11 (A0A671VRP9), asb1 (A0A671VRY8), nedd4l (A0A671VSK9), dcaf13 (A0A671VT55), LOC115572915 (A0A671VTR6), RNF5 (A0A671VTY3), LOC115574640 (A0A671VVD8), socs4 (A0A671VX69), herc2 (A0A671VYH2), neurl2 (A0A671W123), CBL (A0A671W267), si:busm1-163l24.3 (A0A671W2G1), LOC115575542 (A0A671W2T0), UBR1 (A0A671W3T1), LOC115597238 (A0A671W4W6), rnf40 (A0A671W5H6), dtx4a (A0A671W7E2), crbn (A0A671WAT1), LOC115587592 (A0A671WB98), cisha (A0A671WEU0), shrprbck1r (A0A671WF58), rnf114 (A0A671WF75), parp2 (A0A671WFT0), fbxl5 (A0A671WH43), sh3rf1 (A0A671WH98), spsb3b (A0A671WHT4), klhl20 (A0A671WHY2), fbxo5 (A0A671WIF5), cblc (A0A671WIY1), itcha (A0A671WJI1), anapc4 (A0A671WKW9), asb13a.1 (A0A671WL59), spsb4 (A0A671WMG7), LOC115595161 (A0A671WNC2), sh3rf3 (A0A671WNP3), marchf11 (A0A671WP69), cbl (A0A671WS06), klhl22 (A0A671WS12), SMURF1 (A0A671WSP0), rbck1 (A0A671WSP6), rnf166 (A0A671WTU5), ube4a (A0A671WUE0), socs2 (A0A671WUI7), rnf20 (A0A671WVH7), cul4b (A0A671WVX6), prpf19 (A0A671WW45), rnf146 (A0A671WYA1), LOC115571230 (A0A671X260), asb14b (A0A671X3D3), RNF146 (A0A671X522), fbxo32 (A0A671X5F8), anapc5 (A0A671X7V4), klhl15 (A0A671X924), rnf182 (A0A671X9J9), enc2 (A0A671X9M3), cul1 (A0A671XA06), rnf170 (A0A671XAS5), znrf3 (A0A671XC35), fbxo25 (A0A671XDD2), rnf185 (A0A671XDD8), socs6 (A0A671XHB0), wsb2 (A0A671XIP2), anapc2 (A0A671XJ00), uba7 (A0A671XJU6), trip12 (A0A671XKG9), LOC115584388 (A0A671XR32), asb3 (A0A671XR45), wwp2 (A0A671XRJ9), mib1 (A0A671XT03), dtx3 (A0A671XTS7), asb14 (A0A671XVJ1), rnf2 (A0A671XWQ5), anapc16 (A0A671XWW0), ubac1 (A0A671XWX0), ENSSAUG00010023003.1 (A0A671XXN4), skp1 (A0A671XYE1), socs1a (A0A671XZD5), ubr2 (A0A671XZP6), syvn1 (A0A671Y3K3), cbll1 (A0A671Y4G2), TIPARP (A0A671Y6I9), ENSSAUG00010024089.1 (A0A671Y6X3), klhl3 (A0A671Y6Z2), fbxo31 (A0A671Y754), LOC115571352 (A0A671Y799), traf6 (A0A671Y7F7), ENSSAUG00010024090.1 (A0A671YA38), ENSSAUG00010024092.1 (A0A671YA43), rnf152 (A0A671YAH7), UHRF2 (A0A671YBP9), CUL7 (A0A671YC75), MARCHF9 (A0A671YF44), spop (A0A671YFT9), mkrn4 (A0A671YH12), hecw1 (A0A671YHX5), LOC115583030 (A0A671YKA7), nedd4a (A0A671YKQ8), asb8 (A0A671YLQ8), socs3a (A0A671YRA7), asb12b (A0A671YRJ7), cul2 (A0A671YRN5), ubr3 (A0A671YSQ0), itchb (A0A671YV63), marchf4b (A0A671Z1U3), asb15b (A0A671Z2K3), wwp1 (A0A671Z2Q7), HECW2 (A0A671Z3M8), A0A7R6LU82, A0A7R6LU84
